# Enzyme classification > EC_2 transferases (part 2 of 3)

Organism: Saccharum spontaneum
Source: MapMan bin assignment (PLAZA 5.0)

Enzyme classification > EC_2 transferases > EC_2.4 glycosyltransferase, continued:
Sspon.01G0013020-1P, Sspon.08G0014230-3D, Sspon.06G0017340-1A, Sspon.04G0012040-1A, Sspon.08G0021450-1B, Sspon.05G0003530-1A, Sspon.02G0040690-1B, Sspon.08G0002580-3C, Sspon.03G0036440-1B, Sspon.02G0010110-2D, Sspon.07G0004220-1T, Sspon.07G0011610-2C, Sspon.02G0008700-3C, Sspon.05G0006760-3P, Sspon.07G0003830-2B, Sspon.02G0022680-4D, Sspon.07G0011770-1A, Sspon.07G0004810-3C, Sspon.03G0007030-1A, Sspon.01G0001540-2B, Sspon.04G0016380-2C, Sspon.03G0039730-1C, Sspon.03G0010440-2B, Sspon.05G0014220-4D, Sspon.01G0032820-1A,
Sspon.01G0030950-1A, Sspon.08G0006740-1P, Sspon.01G0030950-1P, Sspon.02G0006970-2C, Sspon.04G0003050-1P, Sspon.01G0062380-1D, Sspon.03G0008260-3C, Sspon.02G0021790-2D, Sspon.01G0002610-4D, Sspon.01G0007360-1P, Sspon.03G0007030-2D, Sspon.02G0022640-1A, Sspon.05G0014220-1A, Sspon.01G0002610-3C, Sspon.01G0040700-2D, Sspon.02G0015040-2B, Sspon.06G0022820-3D, Sspon.08G0014210-2B, Sspon.04G0032130-2D, Sspon.08G0002570-1P, Sspon.04G0019410-1A, Sspon.01G0049700-2D, Sspon.03G0004140-2B, Sspon.07G0004830-3C, Sspon.07G0021960-2D,
Sspon.01G0007360-2B, Sspon.05G0011700-4D, Sspon.02G0021780-5P, Sspon.05G0032430-1C, Sspon.02G0010130-1P, Sspon.06G0017220-2D, Sspon.08G0011770-4D, Sspon.08G0022220-2D, Sspon.04G0027180-2D, Sspon.04G0012650-2B, Sspon.02G0005450-2P, Sspon.07G0003680-1T, Sspon.01G0007350-1A, Sspon.06G0008160-3C, Sspon.02G0022670-4D, Sspon.02G0048170-1C, Sspon.07G0003670-1A, Sspon.02G0016460-2C, Sspon.02G0037510-2C, Sspon.04G0005860-3C, Sspon.06G0008640-1A, Sspon.01G0002610-1A, Sspon.02G0015060-2B, Sspon.03G0033590-1B, Sspon.08G0011280-1A,
Sspon.01G0023770-2B, Sspon.03G0010440-3C, Sspon.06G0014980-3C, Sspon.01G0031510-1A, Sspon.08G0011390-1A, Sspon.02G0030160-2P, Sspon.08G0006690-3C, Sspon.02G0017370-1A, Sspon.08G0006690-1A, Sspon.06G0008160-2B, Sspon.04G0032970-1C, Sspon.08G0002570-4D, Sspon.07G0003830-4D, Sspon.01G0013020-3P, Sspon.05G0039420-1D, Sspon.03G0025540-3D, Sspon.07G0003680-1A, Sspon.02G0015480-3C, Sspon.06G0008690-2B, Sspon.03G0007040-2C, Sspon.02G0005450-3D, Sspon.05G0016700-1A, Sspon.06G0016460-1A, Sspon.02G0007430-2B, Sspon.06G0006020-1A,
Sspon.03G0010440-4D, Sspon.05G0014220-3P, Sspon.08G0002570-3C, Sspon.04G0009760-4D, Sspon.04G0003030-1P, Sspon.07G0011790-2B, Sspon.07G0005120-3C, Sspon.04G0013190-2T, Sspon.03G0025540-2C, Sspon.08G0006740-1A, Sspon.06G0010480-2B, Sspon.01G0007360-3D, Sspon.03G0004130-2B, Sspon.01G0036900-1B, Sspon.06G0017230-1A, Sspon.04G0001910-2B, Sspon.02G0007430-4D, Sspon.02G0015060-1A, Sspon.02G0008700-1P, Sspon.04G0012120-2B, Sspon.06G0008620-4D, Sspon.01G0000500-2B, Sspon.01G0053300-2D, Sspon.01G0013020-4P, Sspon.03G0025550-1A,
Sspon.02G0010130-2C, Sspon.01G0041780-1P, Sspon.02G0021730-2B, Sspon.07G0004220-2B, Sspon.07G0004830-1A, Sspon.02G0021780-6P, Sspon.07G0011790-1A, Sspon.07G0033150-1C, Sspon.06G0016500-1A, Sspon.07G0003680-2B, Sspon.05G0038050-1D, Sspon.01G0013020-1A, Sspon.02G0021730-2P, Sspon.02G0006950-3C, Sspon.03G0007190-2B, Sspon.05G0006760-4D, Sspon.02G0058100-1D, Sspon.01G0015290-1A, Sspon.03G0004130-3C, Sspon.07G0007280-4D, Sspon.06G0008690-1A, Sspon.03G0006820-2B, Sspon.01G0033400-2D, Sspon.03G0008260-4D, Sspon.02G0014350-2B,
Sspon.05G0006760-1A, Sspon.05G0019740-2B, Sspon.03G0022010-4D, Sspon.08G0022710-1B, Sspon.08G0017870-2C, Sspon.06G0011000-3C, Sspon.02G0006970-3D, Sspon.08G0011770-1A, Sspon.02G0057850-1D, Sspon.02G0006960-1A, Sspon.02G0003190-2B, Sspon.01G0041780-2D, Sspon.02G0001550-2D, Sspon.06G0008550-1T, Sspon.07G0004820-1A, Sspon.05G0022160-1B, Sspon.06G0033530-1D, Sspon.02G0007430-1A, Sspon.02G0022680-3C, Sspon.01G0033400-1A, Sspon.01G0002610-2B, Sspon.02G0021780-3P, Sspon.08G0006780-2B, Sspon.01G0017680-2B, Sspon.07G0003670-2D,
Sspon.07G0003830-3C, Sspon.07G0003820-2D, Sspon.07G0018390-3D, Sspon.04G0009760-1P, Sspon.08G0011390-3C, Sspon.02G0022650-1A, Sspon.04G0034520-2D, Sspon.05G0000750-1A, Sspon.01G0031510-2B, Sspon.05G0024710-2C, Sspon.01G0006090-2B, Sspon.02G0001240-2D, Sspon.02G0015470-2B, Sspon.03G0007050-2B, Sspon.01G0018580-3D, Sspon.07G0009780-3C, Sspon.02G0010130-3D, Sspon.08G0006780-1A, Sspon.07G0026880-1B, Sspon.02G0008700-2B, Sspon.03G0004130-1P, Sspon.08G0008470-2C, Sspon.03G0020300-1A, Sspon.06G0008700-1A, Sspon.07G0003680-3D,
Sspon.03G0040810-2D, Sspon.08G0011770-3P, Sspon.03G0008260-2B, Sspon.08G0015240-2B, Sspon.06G0016500-2D, Sspon.07G0005120-4D, Sspon.02G0040700-1B, Sspon.04G0008130-2B, Sspon.01G0049700-1B, Sspon.04G0032130-1C, Sspon.04G0026390-2P, Sspon.01G0023580-1A, Sspon.01G0013020-2B, Sspon.01G0018580-2C, Sspon.01G0036900-1P, Sspon.08G0014230-1A, Sspon.01G0049600-2D, Sspon.07G0003690-3D, Sspon.04G0012660-1A, Sspon.02G0005450-1P, Sspon.01G0023580-2B, Sspon.06G0022820-2C, Sspon.08G0014210-1A, Sspon.02G0015500-2P, Sspon.02G0040520-1B,
Sspon.08G0002580-4D, Sspon.07G0025580-1B, Sspon.05G0003530-3D, Sspon.07G0004830-2B, Sspon.03G0036440-1T, Sspon.06G0008160-4D, Sspon.04G0012650-3D, Sspon.07G0011610-1A, Sspon.06G0014980-1A, Sspon.07G0003700-1A, Sspon.02G0021820-3D, Sspon.03G0004140-1A, Sspon.03G0025540-1A, Sspon.02G0021780-2B, Sspon.08G0016280-2B, Sspon.07G0003680-1P, Sspon.02G0040520-2D, Sspon.04G0003030-4D, Sspon.07G0003660-2B, Sspon.04G0001910-1A, Sspon.02G0007400-1A, Sspon.02G0016460-1T, Sspon.05G0019730-1A, Sspon.04G0012040-2D, Sspon.05G0034350-1C,
Sspon.08G0011770-2P, Sspon.01G0040700-1B, Sspon.02G0021800-3D, Sspon.02G0037510-1T, Sspon.07G0004820-2B

Enzyme classification > EC_2 transferases > EC_2.5 transferase transferring alkyl or aryl group, other than methyl group (28):
- Sspon.01G0047280-1B
- Sspon.03G0038520-1C
- Sspon.03G0040140-1C
- Sspon.03G0041150-2D
- Sspon.04G0012670-1A
- Sspon.04G0012670-2C
- Sspon.04G0014090-2C
- Sspon.05G0011570-1A
- Sspon.05G0011570-2B
- Sspon.05G0011570-3C
- Sspon.05G0011570-4D
- Sspon.05G0014650-1A
- Sspon.05G0014650-1P
- Sspon.05G0014650-2B
- Sspon.05G0014650-2P
- Sspon.05G0014650-3C
- Sspon.05G0014650-4D
- Sspon.06G0013720-3C
- Sspon.07G0010040-3C
- Sspon.07G0033900-1C
- Sspon.08G0013460-1A
- Sspon.08G0014950-1A
- Sspon.08G0014950-2B
- Sspon.08G0014950-3D
- Sspon.08G0014970-1A
- Sspon.08G0014970-2B
- Sspon.08G0026490-1C
- Sspon.08G0026490-2D

Enzyme classification > EC_2 transferases > EC_2.6 transferase transferring nitrogenous group (12):
Sspon.01G0017240-2B Sspon.02G0026050-3C Sspon.01G0042790-2C Sspon.01G0017210-2D Sspon.01G0009250-3D Sspon.01G0059530-1D Sspon.01G0035360-1B Sspon.02G0042320-2C Sspon.01G0024190-3C Sspon.02G0003400-2B Sspon.01G0017200-1A Sspon.02G0026050-1A

Enzyme classification > EC_2 transferases > EC_2.7 transferase transferring phosphorus-containing group (1388):
Sspon.01G0000070-1A, Sspon.01G0000070-2C, Sspon.01G0001240-2C, Sspon.01G0001730-3D, Sspon.01G0002210-3D, Sspon.01G0002590-1A, Sspon.01G0002820-1A, Sspon.01G0002820-3C, Sspon.01G0003380-2B, Sspon.01G0004140-1A, Sspon.01G0004370-1A, Sspon.01G0004370-2C, Sspon.01G0004370-3D, Sspon.01G0004380-2C, Sspon.01G0006310-1A, Sspon.01G0006310-1P, Sspon.01G0006310-2B, Sspon.01G0006310-3C, Sspon.01G0006310-4D, Sspon.01G0006410-1A, Sspon.01G0006410-2B, Sspon.01G0006410-4D, Sspon.01G0006660-2B, Sspon.01G0007020-1A, Sspon.01G0007020-2C,
Sspon.01G0007390-1A, Sspon.01G0007480-1A, Sspon.01G0007480-2B, Sspon.01G0007480-3D, Sspon.01G0007590-1A, Sspon.01G0007740-2B, Sspon.01G0007870-2C, Sspon.01G0007870-3D, Sspon.01G0008500-1A, Sspon.01G0008500-2B, Sspon.01G0008560-1A, Sspon.01G0008560-1P, Sspon.01G0008560-3D, Sspon.01G0009000-2P, Sspon.01G0009400-1A, Sspon.01G0009400-2B, Sspon.01G0010190-3C, Sspon.01G0011040-2C, Sspon.01G0011040-3D, Sspon.01G0011070-1A, Sspon.01G0011070-2B, Sspon.01G0012070-2B, Sspon.01G0012660-2C, Sspon.01G0012980-1T, Sspon.01G0013440-1A,
Sspon.01G0013440-2B, Sspon.01G0013440-4D, Sspon.01G0013770-2C, Sspon.01G0013940-1A, Sspon.01G0014400-2C, Sspon.01G0014400-3D, Sspon.01G0014510-1A, Sspon.01G0014770-1A, Sspon.01G0015040-1T, Sspon.01G0015040-3D, Sspon.01G0015580-1A, Sspon.01G0015580-2B, Sspon.01G0015580-3D, Sspon.01G0015620-2B, Sspon.01G0015850-1A, Sspon.01G0015850-1P, Sspon.01G0015850-2B, Sspon.01G0015850-3C, Sspon.01G0015940-1A, Sspon.01G0015940-2B, Sspon.01G0015940-3D, Sspon.01G0015950-2B, Sspon.01G0016750-1A, Sspon.01G0016750-2B, Sspon.01G0017190-2B,
Sspon.01G0017340-1A, Sspon.01G0017620-1A, Sspon.01G0017620-1P, Sspon.01G0018400-2B, Sspon.01G0018690-1A, Sspon.01G0018690-1T, Sspon.01G0018690-3C, Sspon.01G0018690-4D, Sspon.01G0019120-1A, Sspon.01G0019120-2D, Sspon.01G0019180-1A, Sspon.01G0019180-2B, Sspon.01G0019180-4D, Sspon.01G0020170-1A, Sspon.01G0020170-2B, Sspon.01G0020170-3C, Sspon.01G0020170-4D, Sspon.01G0020350-1A, Sspon.01G0021220-3D, Sspon.01G0021900-1P, Sspon.01G0021900-2B, Sspon.01G0021900-4D, Sspon.01G0022600-1A, Sspon.01G0022600-2D, Sspon.01G0023830-1A,
Sspon.01G0023830-3C, Sspon.01G0024010-1A, Sspon.01G0024010-2C, Sspon.01G0024010-3D, Sspon.01G0024090-1A, Sspon.01G0024090-3C, Sspon.01G0024720-1A, Sspon.01G0024720-1P, Sspon.01G0024720-2C, Sspon.01G0025090-3C, Sspon.01G0025390-2C, Sspon.01G0025890-1A, Sspon.01G0025910-2B, Sspon.01G0025990-1P, Sspon.01G0026690-2D, Sspon.01G0026830-1A, Sspon.01G0026830-2C, Sspon.01G0026830-3D, Sspon.01G0027230-3D, Sspon.01G0027280-1A, Sspon.01G0027280-2C, Sspon.01G0027360-1A, Sspon.01G0027360-3C, Sspon.01G0028470-1A, Sspon.01G0028790-2B,
Sspon.01G0029010-1A, Sspon.01G0029030-1A, Sspon.01G0029030-2B, Sspon.01G0029060-1A, Sspon.01G0029900-2B, Sspon.01G0030380-2B, Sspon.01G0031180-2D, Sspon.01G0031520-1A, Sspon.01G0031520-2B, Sspon.01G0031520-3D, Sspon.01G0032680-2B, Sspon.01G0032680-3D, Sspon.01G0033830-2B, Sspon.01G0034510-1B, Sspon.01G0034510-2D, Sspon.01G0034940-1B, Sspon.01G0036480-2D, Sspon.01G0036660-1B, Sspon.01G0036660-2D, Sspon.01G0036660-2P, Sspon.01G0037940-1B, Sspon.01G0038590-1B, Sspon.01G0038780-1B, Sspon.01G0038780-1P, Sspon.01G0038780-2C,
Sspon.01G0038780-3D, Sspon.01G0038900-1B, Sspon.01G0038900-2C, Sspon.01G0038900-3D, Sspon.01G0039560-2C, Sspon.01G0039840-2D, Sspon.01G0040170-2C, Sspon.01G0040440-1B, Sspon.01G0040440-2C, Sspon.01G0040450-1B, Sspon.01G0040450-2C, Sspon.01G0040990-1B, Sspon.01G0041640-1B, Sspon.01G0041650-1B, Sspon.01G0042260-1B, Sspon.01G0042260-2C, Sspon.01G0042260-3D, Sspon.01G0042270-2D, Sspon.01G0042380-1B, Sspon.01G0043200-1B, Sspon.01G0044490-1B, Sspon.01G0045960-1B, Sspon.01G0045960-2D, Sspon.01G0047580-1B, Sspon.01G0047690-1B,
Sspon.01G0047740-1B, Sspon.01G0048020-2P, Sspon.01G0048230-1P, Sspon.01G0048770-1B, Sspon.01G0048770-1P, Sspon.01G0048770-2D, Sspon.01G0048960-1P, Sspon.01G0050430-1C, Sspon.01G0050570-1C, Sspon.01G0050570-2D, Sspon.01G0051900-1C, Sspon.01G0051900-1P, Sspon.01G0051900-2P, Sspon.01G0052670-1C, Sspon.01G0054030-1C, Sspon.01G0056690-1C, Sspon.01G0056930-1C, Sspon.01G0056930-2D, Sspon.01G0058710-1D, Sspon.01G0058710-1P, Sspon.01G0058810-1D, Sspon.01G0059470-1D, Sspon.01G0061100-1D, Sspon.01G0063490-1D, Sspon.02G0000900-1A,
Sspon.02G0000900-1P, Sspon.02G0000910-1A, Sspon.02G0001070-2B, Sspon.02G0001400-1A, Sspon.02G0002920-2D, Sspon.02G0003200-1A, Sspon.02G0003200-2C, Sspon.02G0003320-2B, Sspon.02G0003590-2B, Sspon.02G0003590-2P, Sspon.02G0003590-3C, Sspon.02G0005130-1A, Sspon.02G0005130-2B, Sspon.02G0005200-1A, Sspon.02G0005270-1A, Sspon.02G0005880-1A, Sspon.02G0005880-2B, Sspon.02G0006160-2B, Sspon.02G0006160-3C, Sspon.02G0006160-4D, Sspon.02G0006170-1T, Sspon.02G0006170-3C, Sspon.02G0006170-4D, Sspon.02G0006180-1A, Sspon.02G0006180-2B,
Sspon.02G0006180-3D, Sspon.02G0006190-2B, Sspon.02G0006210-1A, Sspon.02G0006280-1A, Sspon.02G0006310-1A, Sspon.02G0006320-1A, Sspon.02G0006780-1A, Sspon.02G0006780-2C, Sspon.02G0006790-1A, Sspon.02G0006790-2C, Sspon.02G0006790-3D, Sspon.02G0006890-1A, Sspon.02G0006890-2B, Sspon.02G0006890-4D, Sspon.02G0007300-1A, Sspon.02G0007300-2C, Sspon.02G0007300-3D, Sspon.02G0007590-1A, Sspon.02G0007590-2B, Sspon.02G0007710-1A, Sspon.02G0008380-1A, Sspon.02G0008390-1A, Sspon.02G0008400-4D, Sspon.02G0008410-1A, Sspon.02G0008410-2D,
Sspon.02G0008420-1A, Sspon.02G0008420-3C, Sspon.02G0008430-1A, Sspon.02G0008430-3C, Sspon.02G0008860-1A, Sspon.02G0009270-2B, Sspon.02G0009270-4D, Sspon.02G0009980-3C, Sspon.02G0010080-1A, Sspon.02G0010320-2B, Sspon.02G0010320-3C, Sspon.02G0012560-1P, Sspon.02G0013670-1A, Sspon.02G0013740-2B, Sspon.02G0013740-3C, Sspon.02G0013740-4D, Sspon.02G0013860-2P, Sspon.02G0013860-3C, Sspon.02G0013860-4D, Sspon.02G0014980-1A, Sspon.02G0015280-2B, Sspon.02G0015280-3C, Sspon.02G0015330-1A, Sspon.02G0015610-1A, Sspon.02G0015610-1T,
Sspon.02G0016130-2B, Sspon.02G0016140-2B, Sspon.02G0016140-3D, Sspon.02G0016150-1A, Sspon.02G0016160-1A, Sspon.02G0016160-2D, Sspon.02G0016170-2B, Sspon.02G0016170-3D, Sspon.02G0016180-1A, Sspon.02G0016210-1A, Sspon.02G0016220-1A, Sspon.02G0016360-1P, Sspon.02G0016360-2B, Sspon.02G0016360-2P, Sspon.02G0016370-1A, Sspon.02G0016410-1A, Sspon.02G0016410-2D, Sspon.02G0017230-2B, Sspon.02G0017310-2D, Sspon.02G0017620-1A, Sspon.02G0017620-2B, Sspon.02G0017620-3C, Sspon.02G0018550-1A, Sspon.02G0018550-2B, Sspon.02G0018550-4D,
Sspon.02G0018840-3C, Sspon.02G0019910-2B, Sspon.02G0019910-3C, Sspon.02G0019910-4D, Sspon.02G0020400-1A, Sspon.02G0020400-2B, Sspon.02G0020400-3D, Sspon.02G0020730-1A, Sspon.02G0022240-1A, Sspon.02G0022240-2B, Sspon.02G0022240-3C, Sspon.02G0022240-4D, Sspon.02G0022350-1A, Sspon.02G0022420-1A, Sspon.02G0022420-2D, Sspon.02G0022440-2D, Sspon.02G0024080-1P, Sspon.02G0024080-3D, Sspon.02G0024460-1A, Sspon.02G0024530-1A, Sspon.02G0024530-3C, Sspon.02G0024530-4D, Sspon.02G0024650-3D, Sspon.02G0024670-1A, Sspon.02G0025070-1A,
Sspon.02G0025530-4D, Sspon.02G0026250-2B, Sspon.02G0026420-1A, Sspon.02G0026560-1A, Sspon.02G0028250-2B, Sspon.02G0028320-1A, Sspon.02G0028690-2C, Sspon.02G0028690-3D, Sspon.02G0028920-1A, Sspon.02G0028920-2B, Sspon.02G0028920-3D, Sspon.02G0028930-1A, Sspon.02G0028930-2B, Sspon.02G0028930-3C, Sspon.02G0029960-2B, Sspon.02G0029960-3D, Sspon.02G0030300-1A, Sspon.02G0030610-1A, Sspon.02G0030650-2B, Sspon.02G0030800-2D, Sspon.02G0030810-2D, Sspon.02G0030840-2D, Sspon.02G0030990-1P, Sspon.02G0030990-2P, Sspon.02G0031040-1A,
Sspon.02G0031150-1A, Sspon.02G0031150-1T, Sspon.02G0031150-2D, Sspon.02G0031160-1A, Sspon.02G0031170-1A, Sspon.02G0031170-3D, Sspon.02G0031180-1A, Sspon.02G0031180-3D, Sspon.02G0031440-2B, Sspon.02G0032290-1A, Sspon.02G0032490-1A, Sspon.02G0032490-2B, Sspon.02G0032490-3C, Sspon.02G0032780-1A, Sspon.02G0032780-1T, Sspon.02G0032780-2C, Sspon.02G0033030-1B, Sspon.02G0033900-1B, Sspon.02G0034780-1B, Sspon.02G0034780-3D, Sspon.02G0034810-2C, Sspon.02G0034900-1B, Sspon.02G0034900-2D, Sspon.02G0035240-2D, Sspon.02G0035270-1B,
Sspon.02G0035290-1B, Sspon.02G0035290-1P, Sspon.02G0035290-2C, Sspon.02G0035470-2C, Sspon.02G0037280-3D, Sspon.02G0037420-1B, Sspon.02G0037420-2C, Sspon.02G0038040-1B, Sspon.02G0038540-1B, Sspon.02G0038540-2C, Sspon.02G0038550-1B, Sspon.02G0038560-1B, Sspon.02G0038680-1B, Sspon.02G0038750-1B, Sspon.02G0038760-2C, Sspon.02G0039210-1B, Sspon.02G0039210-3D, Sspon.02G0039570-1B, Sspon.02G0039590-1B, Sspon.02G0041000-1B, Sspon.02G0041040-1B, Sspon.02G0041060-1B, Sspon.02G0041060-2D, Sspon.02G0041070-1B, Sspon.02G0041160-1B,
Sspon.02G0041160-1P, Sspon.02G0041160-2C, Sspon.02G0041470-1B, Sspon.02G0042020-1B, Sspon.02G0043040-1B, Sspon.02G0043040-2D, Sspon.02G0044090-1B, Sspon.02G0044090-2D, Sspon.02G0044370-1B, Sspon.02G0045940-1B, Sspon.02G0045950-2C, Sspon.02G0046020-1B, Sspon.02G0046230-1C, Sspon.02G0046230-1P, Sspon.02G0046650-1C, Sspon.02G0047070-1C, Sspon.02G0047090-1C, Sspon.02G0048550-1C, Sspon.02G0048550-2D, Sspon.02G0048610-1C, Sspon.02G0048610-2D, Sspon.02G0049460-1C, Sspon.02G0049730-1C, Sspon.02G0049730-2D, Sspon.02G0050010-1C,
Sspon.02G0050070-1C, Sspon.02G0050070-2D, Sspon.02G0050400-1C, Sspon.02G0051400-1C, Sspon.02G0051600-1C, Sspon.02G0052220-1C, Sspon.02G0053500-1C, Sspon.02G0053690-2D, Sspon.02G0054350-1C, Sspon.02G0054380-1C, Sspon.02G0054720-1C, Sspon.02G0055020-1C, Sspon.02G0056120-1P, Sspon.02G0056130-1D, Sspon.02G0056610-1D, Sspon.02G0057200-1D, Sspon.02G0057210-1D, Sspon.02G0057250-1D, Sspon.02G0057310-1D, Sspon.02G0058050-1D, Sspon.02G0059410-1D, Sspon.02G0059430-1D, Sspon.03G0000460-1A, Sspon.03G0001020-1A, Sspon.03G0001440-1T,
Sspon.03G0001540-1P, Sspon.03G0001550-1A, Sspon.03G0001550-1P, Sspon.03G0001550-2B, Sspon.03G0002080-1P, Sspon.03G0002080-2C, Sspon.03G0003630-4D, Sspon.03G0003700-3C, Sspon.03G0003820-1A, Sspon.03G0003820-3C, Sspon.03G0003850-1P, Sspon.03G0003850-2C, Sspon.03G0004290-2P, Sspon.03G0004290-4D, Sspon.03G0004660-2B, Sspon.03G0004790-1A, Sspon.03G0004790-2C, Sspon.03G0004920-2D, Sspon.03G0005260-2B, Sspon.03G0005360-2B, Sspon.03G0006370-1A, Sspon.03G0006370-1P, Sspon.03G0006370-2C, Sspon.03G0006370-3D, Sspon.03G0006730-1A,
Sspon.03G0006730-2C, Sspon.03G0006740-2D, Sspon.03G0007880-1A, Sspon.03G0008040-1A, Sspon.03G0008210-1P, Sspon.03G0008210-2B, Sspon.03G0008210-3C, Sspon.03G0008220-1A, Sspon.03G0008230-1A, Sspon.03G0008530-1A, Sspon.03G0008530-2B, Sspon.03G0008590-1A, Sspon.03G0008590-2B, Sspon.03G0008590-3D, Sspon.03G0008620-3C, Sspon.03G0009180-1T, Sspon.03G0009180-3C, Sspon.03G0009610-1A, Sspon.03G0009610-2B, Sspon.03G0009610-3C, Sspon.03G0009610-4D, Sspon.03G0009970-1T, Sspon.03G0010220-1A, Sspon.03G0010220-2C, Sspon.03G0010220-3D,
Sspon.03G0010350-3C, Sspon.03G0010410-1A, Sspon.03G0010650-1A, Sspon.03G0010650-2B, Sspon.03G0010650-3C, Sspon.03G0010650-4D, Sspon.03G0010740-1A, Sspon.03G0010740-2B, Sspon.03G0010740-4D, Sspon.03G0010750-2C, Sspon.03G0011640-1A, Sspon.03G0011640-2C, Sspon.03G0012170-1A, Sspon.03G0012170-2B, Sspon.03G0012300-1A, Sspon.03G0012940-1A, Sspon.03G0012940-2B, Sspon.03G0012940-3C, Sspon.03G0012970-1A, Sspon.03G0012970-1P, Sspon.03G0012970-2B, Sspon.03G0012970-3C, Sspon.03G0012980-1A, Sspon.03G0013630-2C, Sspon.03G0013710-1A,
Sspon.03G0013710-2B, Sspon.03G0014230-2B, Sspon.03G0014230-3C, Sspon.03G0015000-2C, Sspon.03G0015710-1P, Sspon.03G0015710-2B, Sspon.03G0016820-1A, Sspon.03G0016820-2C, Sspon.03G0016820-3D, Sspon.03G0017320-2B, Sspon.03G0018750-4D, Sspon.03G0018870-1A, Sspon.03G0018870-2C, Sspon.03G0018880-1A, Sspon.03G0018880-2C, Sspon.03G0018890-1A, Sspon.03G0018890-2C, Sspon.03G0018900-1A, Sspon.03G0018900-2B, Sspon.03G0018900-3C, Sspon.03G0018900-4D, Sspon.03G0018910-1A, Sspon.03G0018910-1P, Sspon.03G0018910-2C, Sspon.03G0018910-2P,
Sspon.03G0018910-3D, Sspon.03G0018920-1A, Sspon.03G0018920-1P, Sspon.03G0018920-2C, Sspon.03G0018920-2P, Sspon.03G0018920-3D, Sspon.03G0018930-1A, Sspon.03G0018940-1A, Sspon.03G0018940-1P, Sspon.03G0018940-2C, Sspon.03G0018940-2P, Sspon.03G0018940-3P, Sspon.03G0018950-2D, Sspon.03G0019470-1A, Sspon.03G0019470-2B, Sspon.03G0019470-3C, Sspon.03G0019700-1A, Sspon.03G0019700-1P, Sspon.03G0019700-2B, Sspon.03G0019700-3C, Sspon.03G0019880-1A, Sspon.03G0019880-1P, Sspon.03G0019950-1A, Sspon.03G0019950-1P, Sspon.03G0019950-2B,
Sspon.03G0019950-3C, Sspon.03G0019960-1A, Sspon.03G0019980-2B, Sspon.03G0020020-2C, Sspon.03G0020030-1A, Sspon.03G0020050-1A, Sspon.03G0020110-1A, Sspon.03G0020130-1A, Sspon.03G0020130-2B, Sspon.03G0020140-1A, Sspon.03G0020140-2D, Sspon.03G0020160-1A, Sspon.03G0020160-2D, Sspon.03G0020170-1A, Sspon.03G0020170-1P, Sspon.03G0020170-2B, Sspon.03G0020170-3C, Sspon.03G0020170-4D, Sspon.03G0020190-2B, Sspon.03G0020580-4D, Sspon.03G0020650-1A, Sspon.03G0020680-2C, Sspon.03G0020710-1A, Sspon.03G0021500-1A, Sspon.03G0021850-1A

Identifier: 50.2
Parent bin: Enzyme classification
Child terms with annotated genes: Enzyme classification > EC_2 transferases > EC_2.1 transferase transferring one-carbon group (161); Enzyme classification > EC_2 transferases > EC_2.2 transferase transferring aldehyde or ketonic group (4); Enzyme classification > EC_2 transferases > EC_2.3 acyltransferase (278); Enzyme classification > EC_2 transferases > EC_2.4 glycosyltransferase (705); Enzyme classification > EC_2 transferases > EC_2.5 transferase transferring alkyl or aryl group, other than methyl group (28); Enzyme classification > EC_2 transferases > EC_2.6 transferase transferring nitrogenous group (12); Enzyme classification > EC_2 transferases > EC_2.7 transferase transferring phosphorus-containing group (1388); Enzyme classification > EC_2 transferases > EC_2.8 transferase transferring sulfur-containing group (48)
